Organism: Callithrix jacchus

Receptors in cell-cell communication lists:
1. NEO1: listed by ConnectomeDB2025; inferred from the human pair; PMID 15258590
2. TFR2: listed by ConnectomeDB2025; inferred from the human pair; PMID 22728873

Ligand: RGMA